Pyrococcus furiosus COM1
========================

Carbohydrate-active enzymes of this genome, by CAZy family (locus or protein name [GenBank protein]).
Taxonomy ID: 1185654
Lineage: cellular organisms; Archaea; Methanobacteriati; Methanobacteriota; Thermococci; Thermococcales; Thermococcaceae; Pyrococcus; Pyrococcus furiosus
Glycoside Hydrolases (GH) in 22 proteins; GlycosylTransferases (GT) in 29 proteins; Carbohydrate Esterases (CE) in 1 proteins; Carbohydrate-Binding Modules (CBM) in 4 proteins

GH1 (5): PFC_01325 [AFN03236.1]; PFC_00985 [AFN03170.1]; PFC_05250 [AFN03997.1]; PFC_07835 (fragment) [AFN04501.1]; PFC_03860 (short fragment) [AFN03721.1]
GH12 (1): PFC_03465 [AFN03642.1]
GH13 (2): PFC_01500 [AFN03271.1]; PFC_01505 [AFN03272.1]
GH16 (1): PFC_07820 [AFN04498.1]
GH18+CBM2+GH18 (1): PFC_05385 (fragment) [AFN04020.1]
GH35 (1): PFC_00950 [AFN03163.1]
GH57 (5): PFC_01335 [AFN03238.1]; PFC_06190 [AFN04174.1]; PFC_00425 [AFN03059.1]; PFC_08910 [AFN04705.1]; PFC_03560 [AFN03661.1]
GH122 (1): PFC_07540 [AFN04444.1]
GH130 (1): PFC_09860 [AFN04893.1]
GH176 (2): PFC_09865 [AFN04894.1]; PFC_06535 [AFN04243.1]
GT2 (7): PFC_06015 [AFN04140.1]; PFC_07910 [AFN04516.1]; PFC_03160 [AFN03585.1]; PFC_10585 [AFN05036.1]; PFC_01440 [AFN03259.1]; PFC_03000 [AFN03553.1]; PFC_07200 [AFN04376.1]
GT4 (14): PFC_03145 [AFN03582.1]; PFC_06020 [AFN04141.1]; PFC_09885 [AFN04898.1]; PFC_06030 [AFN04143.1]; PFC_06025 [AFN04142.1]; PFC_03125 [AFN03578.1]; PFC_06040 [AFN04145.1]; PFC_06035 [AFN04144.1]; PFC_00610 [AFN03096.1]; PFC_03110 (fragment) [AFN03575.1]; PFC_03075 (fragment) [AFN03568.1]; PFC_06010 (fragment) [AFN04139.1]; PFC_09160 [AFN04755.1]; PFC_05305 (short fragment) [AFN04006.1]
GT5 (1): PFC_08345 [AFN04599.1]
GT35 (1): PFC_06905 [AFN04317.1]
GT55 (1): PFC_02085 [AFN03384.1]
GT66 (4): PFC_01140 [AFN03201.1]; PFC_07420 [AFN04420.1]; PFC_03225 (fragment) [AFN03596.1]; PFC_05310 (fragment) [AFN04007.1]
GT81 (1): PFC_09005 [AFN04724.1]
CE14 (1): PFC_01000 [AFN03173.1]
CBM5+GH18 (1): PFC_05390 (fragment) [AFN04021.1]
CBM48+CBM34+GH13 (1): PFC_08890 [AFN04701.1]